UMP biosynthesis via de novo pathway in Bradyrhizobium ivorense

Class: Pyrimidine metabolism. Proteins placed by automatic annotation (unreviewed entries).

Sub-pathway: (S)-dihydroorotate from bicarbonate
Step 1 of 3: carbamoyl-phosphate synthase (glutamine-hydrolyzing) (EC 6.3.5.5); glutaminase (EC 3.5.1.2). Genes: carA (CI1B_24560, A0A508T0U2)
  hydrogencarbonate + L-glutamine + 2 ATP + H2O = carbamoyl phosphate + L-glutamate + 2 ADP + phosphate + 2 H(+) [RHEA:18633]
  L-glutamine + H2O = L-glutamate + NH4(+) [RHEA:15889]
Step 1 of 3: carbamoyl-phosphate synthase (glutamine-hydrolyzing) (EC 6.3.5.5); carbamoyl-phosphate synthase (ammonia) (EC 6.3.4.16). Genes: carB (CI1B_24620, A0A508T7F6)
  hydrogencarbonate + L-glutamine + 2 ATP + H2O = carbamoyl phosphate + L-glutamate + 2 ADP + phosphate + 2 H(+) [RHEA:18633]
  hydrogencarbonate + NH4(+) + 2 ATP = carbamoyl phosphate + 2 ADP + phosphate + 2 H(+) [RHEA:18029]
Step 2 of 3: aspartate carbamoyltransferase (EC 2.1.3.2). Genes: pyrB (CI1B_59970, A0A508TMX1)
  carbamoyl phosphate + L-aspartate = N-carbamoyl-L-aspartate + phosphate + H(+) [RHEA:20013]

Sub-pathway: orotate from (S)-dihydroorotate (quinone route)
Step 1 of 1: dihydroorotate dehydrogenase (quinone) (EC 1.3.5.2). Genes: pyrD (CI1B_50150, A0A508TEX1)
  (S)-dihydroorotate + a quinone = orotate + a quinol [RHEA:30187]

Sub-pathway: UMP from orotate
Step 1 of 2: orotate phosphoribosyltransferase (EC 2.4.2.10). Genes: pyrE (CI1B_16160, A0A508SYM3)
  orotidine 5'-phosphate + diphosphate = orotate + 5-phospho-alpha-D-ribose 1-diphosphate [RHEA:10380]
Step 2 of 2: orotidine-5'-phosphate decarboxylase (EC 4.1.1.23). Genes: pyrF (CI1B_00620, A0A508SV08)
  orotidine 5'-phosphate + H(+) = UMP + CO2 [RHEA:11596]
